Target: IGKC
Organism: Homo sapiens
Evidence: text mining, prediction, high-throughput screens or automatic expansion of pathway diagrams; not curated as such by hand
Identifier: P01834
Protein name: Immunoglobulin kappa constant

Text-mined or predicted regulation:
GSC (Homeobox protein goosecoid) induces transcription of IGKC [ExTRI; PMID 18336814]
TBXT (T-box transcription factor T) induces transcription of IGKC [ExTRI; PMID 18336814]
Transcription factors without a cited paper, each regulates transcription of IGKC: HNF4A [PAZAR, DoRothEA confidence D]